Sphingolipid metabolism in Marinobacter mangrovi
Subsystem of 2803918.3 (emmamglass/ProbioticsAndWomensHealth), a genome-scale metabolic model of Marinobacter mangrovi. It holds 4 reactions and 6 genes.
The model file names no subsystems; reactions are grouped by the subsystem or pathway that their identifiers have in BiGG, VMH, KEGG or MetaCyc, so a group may be only a fragment of its pathway.
Identifiers like kpnk:BN49_2708 are KEGG genes, often of other species, which seem to stand in for this genome's matching genes.

reaction | equation | compartment | EC | gene rule | PMID
rxn15402_c: R06099 | LacCer + H2O ⇌ alpha-D-Galactose + Glucocerebroside | cytosol | 3.2.1.23 | kpnk:BN49_2708 | -
rxn06798_c: Sulfatide sulfohydrolase | Sulfatide + H2O ⇌ Cerebroside + Sulfate + H+ | cytosol | 3.1.6.1, 3.1.6.8 | est:DN752_22740 or sbu:SpiBuddy_0360 or meku:HUW50_24170 | -
rxn15443_c: Acylneuraminyl hydrolase | 5-acetamido-3,5-dideoxy-D-glycero-beta-D-galacto-non-2-ulopyranosonate + Cerebroside ⇌ GM4 + H2O | cytosol | 3.2.1.18 | grw:FTO74_06220 | -
rxn15216_c: N-Acylsphingosine amidohydrolase | Ceramide + H2O ⇌ Sphingoid + Fatty acid | cytosol | 3.5.1.23 | nfr:ERS450000_03561 | -

Genes: kpnk:BN49_2708, est:DN752_22740, sbu:SpiBuddy_0360, meku:HUW50_24170, grw:FTO74_06220, nfr:ERS450000_03561